Organism: Arabidopsis thaliana
Source: MapMan bin assignment (PLAZA 5.0)

Genes assigned to this bin (2):
- PDF1B (peptide deformylase 1B)
- PDF1A (peptide deformylase 1A)

MapMan bin: Protein biosynthesis > organelle machinery > peptide deformylation > formylmethionine deformylase (PDF)
Identifier: 17.7.6.1
Parent bin: Protein biosynthesis > organelle machinery > peptide deformylation
